Protoheme biosynthesis in Pedococcus dokdonensis

Class: Porphyrin-containing compound metabolism. Proteins placed by automatic annotation (unreviewed entries).

Member: coproporphyrinogen III oxidase (coproporphyrin-forming) (EC 1.3.3.15). Genes: SAMN04489867_0835 (A0A1H0N5S7)
  coproporphyrinogen III + 3 O2 = coproporphyrin III + 3 H2O2 [RHEA:43436]
Member: coproporphyrin ferrochelatase (EC 4.99.1.9). Genes: cpfC (SAMN04489867_0787, A0A1H0N1G6)
  Fe-coproporphyrin III + 2 H(+) = coproporphyrin III + Fe(2+) [RHEA:49572]
